Organism: Chlamydomonas reinhardtii
Source: MapMan bin assignment (MapMan 3, JGI v5.5)

Genes assigned to this bin (2):
- CHLRE_03g146307v5 (uncharacterized protein)
- CHLRE_03g146447v5 (uncharacterized protein)

MapMan bin: misc > myrosinases-lectin-jacalin;hormone metabolism > jasmonate > induced-regulated-responsive-activated
Parent bin: misc > myrosinases-lectin-jacalin;hormone metabolism > jasmonate
